Menaquinone biosynthesis in Flavobacterium stagni

Class: Quinol/quinone metabolism. Proteins placed by automatic annotation (unreviewed entries).

Sub-pathway: menaquinol from 1,4-dihydroxy-2-naphthoate
Step 1 of 2: 1,4-dihydroxy-2-naphthoate polyprenyltransferase (EC 2.5.1.74). Genes: menA (EQG61_12310, A0A4Q1K732)
  an all-trans-polyprenyl diphosphate + 1,4-dihydroxy-2-naphthoate + H(+) = a 2-demethylmenaquinol + CO2 + diphosphate [RHEA:26478]
Step 2 of 2: demethylmenaquinone methyltransferase (EC 2.1.1.163). Genes: ubiE (EQG61_09665, A0A4Q1K901)
  a 2-demethylmenaquinol + S-adenosyl-L-methionine = a menaquinol + S-adenosyl-L-homocysteine + H(+) [RHEA:42640]

Not placed at a step:
Member: 2-succinyl-5-enolpyruvyl-6-hydroxy-3-cyclohexene-1-carboxylic-acid synthase (EC 2.2.1.9). Genes: menD (EQG61_12345, A0A4Q1K882)
  isochorismate + 2-oxoglutarate + H(+) = 5-enolpyruvoyl-6-hydroxy-2-succinyl-cyclohex-3-ene-1-carboxylate + CO2 [RHEA:25593]
Member: 1,4-dihydroxy-2-naphthoyl-CoA synthase (EC 4.1.3.36). Genes: menB (EQG61_12325, A0A4Q1K7H8)
  2-succinylbenzoyl-CoA + H(+) = 1,4-dihydroxy-2-naphthoyl-CoA + H2O [RHEA:26562]
